Glycosylphosphatidylinositol-anchor biosynthesis in Kribbella solani

Class: Glycolipid biosynthesis. Proteins placed by automatic annotation (unreviewed entries).

Other members. Genes: HDA44_005356 (A0A841DZ22)
